Thiamine diphosphate biosynthesis in [Eubacterium] siraeum DSM 15702

Class: Cofactor biosynthesis. Proteins placed by automatic annotation (unreviewed entries).

Sub-pathway: 4-methyl-5-(2-phosphoethyl)-thiazole from 5-(2-hydroxyethyl)-4-methylthiazole
Step 1 of 1: hydroxyethylthiazole kinase (EC 2.7.1.50). Genes: thiM (EUBSIR_00151, B0MK16)
  5-(2-hydroxyethyl)-4-methylthiazole + ATP = 4-methyl-5-(2-phosphooxyethyl)-thiazole + ADP + H(+) [RHEA:24212]

Sub-pathway: thiamine phosphate from 4-amino-2-methyl-5-diphosphomethylpyrimidine and 4-methyl-5-(2-phosphoethyl)-thiazole
Step 1 of 1: thiamine phosphate synthase (EC 2.5.1.3). Genes: thiE (EUBSIR_02761, B0MSC1)
  4-methyl-5-(2-phosphooxyethyl)-thiazole + 4-amino-2-methyl-5-(diphosphooxymethyl)pyrimidine + H(+) = thiamine phosphate + diphosphate [RHEA:22328]
  2-(2-carboxy-4-methylthiazol-5-yl)ethyl phosphate + 4-amino-2-methyl-5-(diphosphooxymethyl)pyrimidine + 2 H(+) = thiamine phosphate + CO2 + diphosphate [RHEA:47848]
  2-[(2R,5Z)-2-carboxy-4-methylthiazol-5(2H)-ylidene]ethyl phosphate + 4-amino-2-methyl-5-(diphosphooxymethyl)pyrimidine + 2 H(+) = thiamine phosphate + CO2 + diphosphate [RHEA:47844]

Not placed at a step:
Member: tRNA uracil 4-sulfurtransferase (EC 2.8.1.4). Genes: thiI (EUBSIR_00651, B0MLG3)
  [ThiI sulfur-carrier protein]-S-sulfanyl-L-cysteine + a uridine in tRNA + 2 reduced [2Fe-2S]-[ferredoxin] + ATP + H(+) = [ThiI sulfur-carrier protein]-L-cysteine + a 4-thiouridine in tRNA + 2 oxidized [2Fe-2S]-[ferredoxin] + AMP + diphosphate [RHEA:24176]
  [ThiS sulfur-carrier protein]-C-terminal Gly-Gly-AMP + S-sulfanyl-L-cysteinyl-[cysteine desulfurase] + AH2 = [ThiS sulfur-carrier protein]-C-terminal-Gly-aminoethanethioate + L-cysteinyl-[cysteine desulfurase] + A + AMP + 2 H(+) [RHEA:43340]
